5-phospho-alpha-D-ribose 1-diphosphate biosynthesis in Vibrio ezurae NBRC 102218

Class: Metabolic intermediate biosynthesis. Proteins placed by automatic annotation (unreviewed entries).

Sub-pathway: 5-phospho-alpha-D-ribose 1-diphosphate from D-ribose 5-phosphate (route I)
Step 1 of 1: ribose-phosphate diphosphokinase (EC 2.7.6.1). Genes: prs (VEZ01S_32_00030, U3B4A4)
  D-ribose 5-phosphate + ATP = 5-phospho-alpha-D-ribose 1-diphosphate + AMP + H(+) [RHEA:15609]

Not placed at a step:
Member: phosphopentomutase (EC 5.4.2.7). Genes: deoB (VEZ01S_47_00060, U3AM27)
  2-deoxy-alpha-D-ribose 1-phosphate = 2-deoxy-D-ribose 5-phosphate [RHEA:27658]
  alpha-D-ribose 1-phosphate = D-ribose 5-phosphate [RHEA:18793]
